Organism: Aspergillus luchuensis. Proteins placed by automatic annotation (unreviewed entries).

Member: pyridoxal 5'-phosphate synthase (glutamine hydrolyzing) (EC 4.3.3.6). Genes: SNZ1_2 (AKAW2_50807A, A0A146FYB3), SNZ1_1 (AKAW2_20297A, A0A146G0T1)
  aldehydo-D-ribose 5-phosphate + D-glyceraldehyde 3-phosphate + L-glutamine = pyridoxal 5'-phosphate + L-glutamate + phosphate + 3 H2O + H(+) [RHEA:31507]

Pathway: pyridoxal 5'-phosphate biosynthesis (cofactor biosynthesis) in Aspergillus luchuensis.
